Prephenate biosynthesis in Chondromyces crocatus

Class: Metabolic intermediate biosynthesis. Proteins placed by automatic annotation (unreviewed entries).

Sub-pathway: prephenate from chorismate
Step 1 of 1: chorismate mutase (EC 5.4.99.5); prephenate dehydratase (EC 4.2.1.51). Genes: CMC5_064460 (A0A0K1ENP7)
  chorismate = prephenate [RHEA:13897]
  prephenate + H(+) = 3-phenylpyruvate + CO2 + H2O [RHEA:21648]
